MapMan bin: Amino acid metabolism > biosynthesis > glutamate family > glutamate-derived amino acids > ornithine > N-acetylglutamate kinase
Species: Brachypodium distachyon
Database: MapMan bin assignment (PLAZA 5.0)
Identifier: 4.1.1.1.1.2
Parent bin: Amino acid metabolism > biosynthesis > glutamate family > glutamate-derived amino acids > ornithine

Genes assigned to this bin (2):
- LOC100822857 (acetylglutamate kinase)
- LOC100834272 (acetylglutamate kinase)
